Organism: Setaria italica

Inferred computationally, by protein orthology, from the curated rice pathway; names of forms and residue numbers follow that pathway's proteins.

Steps (the source gives no order):

Reaction 1: Conversion of L-Glu to L-Asp
Equation: L-Glu + OA → L-Asp + 2OG
Takes place in: plastid stroma
Catalyst: aspartate aminotransferase, L-aspartate:2-oxoglutarate transaminase activity (EC 2.6.1.1)
Where:
  L-Glu = L-glutamate(1-)
  OA = oxaloacetate(2-)
  L-Asp = L-aspartate(1-)
  2OG = 2-oxoglutarate(2-)
  aspartate aminotransferase = any of LOC101771115, LOC101760319, LOC101754781, LOC101784980, LOC101768098
Follows, from another pathway: Asparaginase

Reaction 2: Formation of L-Asn catalyzed by asparagine synthase
Equation: L-Gln + L-Asp + ATP + H2O → PPi + L-Glu + L-Asn + AMP
Takes place in: cytosol
Catalyst: asparagine synthetase, asparagine synthase (glutamine-hydrolyzing) activity (EC 6.3.5.4)
Where:
  L-Gln = L-glutamine zwitterion
  L-Asn = L-asparagine zwitterion
  asparagine synthetase = any of Homologues of asparagine synthetase, LOC101773925
  Homologues of asparagine synthetase = any of LOC101764329, SETIT_008415mg
Follows, from another pathway: Aspartate aminotransferase

Reaction 3: Formation of L-Asn catalyzed by aspartate-ammonia ligase
Equation: L-Asp + NH3 + ATP → PPi + L-Asn + AMP
Takes place in: cytosol
Catalyst: Homologues of asparagine synthetase, aspartate-ammonia ligase activity (EC 6.3.1.1)

Genes (8): LOC101754781, LOC101760319, LOC101764329, LOC101768098, LOC101771115, LOC101773925, LOC101784980, SETIT_008415mg

These steps make up the pathway: Asparagine biosynthesis
Plant Reactome R-SIT-1119553; GO: obsolete L-asparagine biosynthetic process from oxaloacetate (GO:0019266)

Part of: Amino acid biosynthesis